Organism: Zoysia japonica ssp. nagirizaki
Source: MapMan bin assignment (PLAZA 5.0)

Subgroup 1 (5):
Zjn_sc00003.1.g03970.1.sm.mkhc, Zjn_sc00002.1.g05360.1.sm.mkhc, Zjn_sc00111.1.g00860.1.am.mkhc, Zjn_sc00044.1.g05420.1.sm.mkhc, Zjn_sc00002.1.g05380.1.sm.mkhc

EEF1B eEF1A-GDP-recycling complex (6):
Zjn_sc00001.1.g01590.1.sm.mkhc, Zjn_sc00001.1.g03790.1.sm.mkhc, Zjn_sc00008.1.g06770.1.am.mkhc, Zjn_sc00044.1.g01670.1.sm.mkhc, Zjn_sc00044.1.g04140.1.am.mkhc, Zjn_sc00069.1.g03030.1.sm.mkhc

MapMan bin: Protein biosynthesis > translation elongation > eEF1 aminoacyl-tRNA binding factor activity
Identifier: 17.5.1
Parent bin: Protein biosynthesis > translation elongation
Child terms with annotated genes: Protein biosynthesis > translation elongation > eEF1 aminoacyl-tRNA binding factor activity > aminoacyl-tRNA binding factor (eEF1A) (5); Protein biosynthesis > translation elongation > eEF1 aminoacyl-tRNA binding factor activity > eEF1B eEF1A-GDP-recycling complex (6)
